L-lysine biosynthesis via DAP pathway in Methanothrix harundinacea 6Ac

Class: Amino-acid biosynthesis. Proteins placed by automatic annotation (unreviewed entries).

Sub-pathway: (S)-tetrahydrodipicolinate from L-aspartate
Step 1 of 4: aspartate kinase (EC 2.7.2.4). Genes: Mhar_0300 (G7WLU4)
  L-aspartate + ATP = 4-phospho-L-aspartate + ADP [RHEA:23776]
Step 3 of 4: 4-hydroxy-tetrahydrodipicolinate synthase (EC 4.3.3.7). Genes: dapA (Mhar_1897, G7WQ62)
  L-aspartate 4-semialdehyde + pyruvate = (2S,4S)-4-hydroxy-2,3,4,5-tetrahydrodipicolinate + H2O + H(+) [RHEA:34171]
Step 4 of 4: 4-hydroxy-tetrahydrodipicolinate reductase (EC 1.17.1.8). Genes: dapB (Mhar_1896, G7WQ61)
  (S)-2,3,4,5-tetrahydrodipicolinate + NADP(+) + H2O = (2S,4S)-4-hydroxy-2,3,4,5-tetrahydrodipicolinate + NADPH + H(+) [RHEA:35331]
  (S)-2,3,4,5-tetrahydrodipicolinate + NAD(+) + H2O = (2S,4S)-4-hydroxy-2,3,4,5-tetrahydrodipicolinate + NADH + H(+) [RHEA:35323]

Sub-pathway: DL-2,6-diaminopimelate from (S)-tetrahydrodipicolinate
Step 1 of 1: diaminopimelate dehydrogenase (EC 1.4.1.16). Genes: Mhar_0438 (G7WMN9)
  meso-2,6-diaminopimelate + NADP(+) + H2O = (S)-2-amino-6-oxoheptanedioate + NH4(+) + NADPH + H(+) [RHEA:13561]

Sub-pathway: DL-2,6-diaminopimelate from LL-2,6-diaminopimelate
Step 1 of 1: diaminopimelate epimerase (EC 5.1.1.7). Genes: dapF (Mhar_1870, G7WQ35)
  (2S,6S)-2,6-diaminopimelate = meso-2,6-diaminopimelate [RHEA:15393]

Sub-pathway: L-lysine from DL-2,6-diaminopimelate
Step 1 of 1: diaminopimelate decarboxylase (EC 4.1.1.20). Genes: lysA (Mhar_0118, G7WKN1)
  meso-2,6-diaminopimelate + H(+) = L-lysine + CO2 [RHEA:15101]

Not placed at a step:
Other members. Genes: Mhar_0913 (G7WLI1)
